# One carbon pool by folate - Aminipila luticellarii
KEGG pathway amij00670
Organism: Aminipila luticellarii (Prokaryotes > Bacteria > Clostridia > Aminipila)
Projected from a reference pathway through KEGG orthologs, so not all of it need apply to this organism.
Class: Metabolism > Metabolism of cofactors and vitamins

## C1-unit interconversion, prokaryotes (module M00140, partly present)
1) Tetrahydrofolate <=> 5,10-Methylenetetrahydrofolate. Reaction R00945. No gene is listed for this step.
2) 5,10-Methylenetetrahydrofolate <=> 5,10-Methenyltetrahydrofolate. 5,10-Methylenetetrahydrofolate + NADP+ <=> 5,10-Methenyltetrahydrofolate + NADPH (R01220, EC 1.5.1.5). Catalysed by methylenetetrahydrofolate dehydrogenase (NADP+) / methenyltetrahydrofolate cyclohydrolase: EQM06_03645.
3) 5,10-Methenyltetrahydrofolate <=> 10-Formyltetrahydrofolate. 5,10-Methenyltetrahydrofolate + H2O <=> 10-Formyltetrahydrofolate + H+ (R01655, EC 3.5.4.9). Catalysed by methylenetetrahydrofolate dehydrogenase (NADP+) / methenyltetrahydrofolate cyclohydrolase: EQM06_03645; methenyltetrahydrofolate cyclohydrolase: EQM06_00455.
4) 10-Formyltetrahydrofolate <=> Tetrahydrofolate. Tetrahydrofolate + Formate + ATP <=> ADP + Orthophosphate + 10-Formyltetrahydrofolate (R00943, EC 6.3.4.3). Catalysed by formate--tetrahydrofolate ligase: EQM06_03640.

## Methionine degradation (module M00035, partly present)
1) L-Methionine => S-Adenosyl-L-methionine. Orthophosphate + Diphosphate + S-Adenosyl-L-methionine <=> ATP + L-Methionine + H2O (R00177, EC 2.5.1.6). Catalysed by S-adenosylmethionine synthetase: EQM06_03090, EQM06_11585.
2) S-Adenosyl-L-methionine => S-Adenosyl-L-homocysteine. S-Adenosyl-L-methionine + DNA cytosine <=> S-Adenosyl-L-homocysteine + 5-Methylcytosine in DNA (R04858, EC 2.1.1.37). Catalysed by DNA (cytosine-5)-methyltransferase 1: dcm (EQM06_00355), vsr (EQM06_00700), EQM06_03080, EQM06_03170, EQM06_03175, EQM06_11055.
3) S-Adenosyl-L-homocysteine => L-Homocysteine. S-Adenosyl-L-homocysteine + H2O <=> Adenosine + L-Homocysteine (R00192, EC 3.13.2.1). Catalysed by adenosylhomocysteinase: EQM06_01260.
4) L-Serine + L-Homocysteine => L-Cystathionine. Reaction R01290. No gene is listed for this step.

## Further reactions
  5-Methyltetrahydrofolate <=> Tetrahydrofolate. 5-Methyltetrahydrofolate + L-Homocysteine <=> Tetrahydrofolate + L-Methionine (R00946, EC 2.1.1.13). Catalysed by 5-methyltetrahydrofolate--homocysteine methyltransferase: EQM06_02405.
  5,10-Methylenetetrahydrofolate <=> Dihydrofolate. dUMP + 5,10-Methylenetetrahydrofolate <=> Dihydrofolate + dTMP (R02101, EC 2.1.1.45). Catalysed by thymidylate synthase: thyA (EQM06_10080).
  Dihydrofolate <=> Tetrahydrofolate. Tetrahydrofolate + NAD+ <=> Dihydrofolate + NADH + H+ (R00936, EC 1.5.1.3). Catalysed by dihydrofolate reductase: EQM06_10075.
  Dihydrofolate <=> Tetrahydrofolate. Tetrahydrofolate + NADP+ <=> Dihydrofolate + NADPH + H+ (R00939, EC 1.5.1.3). Catalysed by dihydrofolate reductase: EQM06_10075.
  5,10-Methylenetetrahydrofolate => 5-Methyltetrahydrofolate. 5-Methyltetrahydrofolate + NAD+ <=> 5,10-Methylenetetrahydrofolate + NADH + H+ (R07168, EC 1.5.1.54). Catalysed by methylenetetrahydrofolate reductase (NADH): EQM06_03635.
  Folinic acid => 5,10-Methenyltetrahydrofolate. ATP + Folinic acid + H+ <=> ADP + Orthophosphate + 5,10-Methenyltetrahydrofolate (R02301, EC 6.3.3.2). Catalysed by glutamate formiminotransferase / 5-formyltetrahydrofolate cyclo-ligase: ftcD (EQM06_00460).
  5-Formiminotetrahydrofolate <=> Tetrahydrofolate. 5-Formiminotetrahydrofolate + L-Glutamate <=> Tetrahydrofolate + N-Formimino-L-glutamate (R02287, EC 2.1.2.5). Catalysed by glutamate formiminotransferase / 5-formyltetrahydrofolate cyclo-ligase: ftcD.
  5,10-Methenyltetrahydrofolate => Tetrahydrofolate. 5'-Phosphoribosylglycinamide + 5,10-Methenyltetrahydrofolate + H2O <=> 5'-Phosphoribosyl-N-formylglycinamide + Tetrahydrofolate (R04326, EC 2.1.2.2). Catalysed by phosphoribosylglycinamide formyltransferase 1: EQM06_11850.
  Folinic acid => Tetrahydrofolate. Folinic acid + L-Glutamate <=> Tetrahydrofolate + N-Formyl-L-glutamate (R03189, EC 2.1.2.5). Catalysed by glutamate formiminotransferase / 5-formyltetrahydrofolate cyclo-ligase: ftcD.
  10-Formyltetrahydrofolate <=> Tetrahydrofolate. 10-Formyltetrahydrofolate + 5'-Phosphoribosylglycinamide <=> Tetrahydrofolate + 5'-Phosphoribosyl-N-formylglycinamide (R04325, EC 2.1.2.2). Catalysed by phosphoribosylglycinamide formyltransferase 1: EQM06_11850.
  10-Formyltetrahydrofolate <=> Tetrahydrofolate. 10-Formyltetrahydrofolate + 1-(5'-Phosphoribosyl)-5-amino-4-imidazolecarboxamide <=> Tetrahydrofolate + 1-(5'-Phosphoribosyl)-5-formamido-4-imidazolecarboxamide (R04560, EC 2.1.2.3). Catalysed by phosphoribosylaminoimidazolecarboxamide formyltransferase / IMP cyclohydrolase: purH (EQM06_11845).
  Folate => Tetrahydrofolate. Tetrahydrofolate + 2 NAD+ <=> Folate + 2 NADH + 2 H+ (R00937, EC 1.5.1.3). Catalysed by dihydrofolate reductase: EQM06_10075.
  Folate => Tetrahydrofolate. Tetrahydrofolate + 2 NADP+ <=> Folate + 2 NADPH + 2 H+ (R00940, EC 1.5.1.3). Catalysed by dihydrofolate reductase: EQM06_10075.
  Folate <=> Dihydrofolate. Dihydrofolate + NAD+ <=> Folate + NADH + H+ (R02235, EC 1.5.1.3). Catalysed by dihydrofolate reductase: EQM06_10075.
  Folate <=> Dihydrofolate. Dihydrofolate + NADP+ <=> Folate + NADPH + H+ (R02236, EC 1.5.1.3). Catalysed by dihydrofolate reductase: EQM06_10075.
